Organism: Streptomyces puniciscabiei. Proteins placed by automatic annotation (unreviewed entries).

Member: N-acylneuraminate cytidylyltransferase (EC 2.7.7.43). Genes: FB563_1916 (A0A542UD03)
  an N-acylneuraminate + CTP = a CMP-N-acyl-beta-neuraminate + diphosphate [RHEA:11344]

Pathway: N-acetylneuraminate metabolism (amino-sugar metabolism) in Streptomyces puniciscabiei.
